Cellular respiration > oxidative phosphorylation > NADH dehydrogenase complex > non-core modules > alpha subcomplex > component NDUFA7
Eragrostis curvula, MapMan bin assignment (PLAZA 5.0)

Identifier: 2.4.1.4.1.6
Parent bin: Cellular respiration > oxidative phosphorylation > NADH dehydrogenase complex > non-core modules > alpha subcomplex

Genes assigned to this bin (1):
- EJB05_16886
